A KEGG organism pathway
Organism: Bordetella bronchiseptica S798 (Prokaryotes > Bacteria > Betaproteobacteria > Bordetella)
Genes are placed on KEGG's reference pathway by orthology. The organism may not use every step.

Genes:
  ligA (BBS798_3584): DNA ligase [K01972; EC 6.5.1.2]
  dnaB (BBS798_1820): replicative DNA helicase [K02314; EC 5.6.2.3]
  dnaG (BBS798_2994): DNA primase [K02316; EC 2.7.7.101]
  polA (BBS798_3071): DNA polymerase I [K02335; EC 2.7.7.7]
  dnaE (BBS798_3233): DNA polymerase III subunit alpha [K02337; EC 2.7.7.7]
  dnaN (BBS798_4767): DNA polymerase III subunit beta [K02338; EC 2.7.7.7]
  BBS798_3517: hypothetical protein [K02339; EC 2.7.7.7]
  holA (BBS798_3211): DNA polymerase III subunit delta [K02340; EC 2.7.7.7]
  holB (BBS798_2468): DNA polymerase III subunit delta' [K02341; EC 2.7.7.7]
  BBS798_1752: exonuclease [K02342; EC 2.7.7.7]
  dnaQ (BBS798_4053): DNA polymerase III subunit epsilon [K02342; EC 2.7.7.7]
  dnaX (BBS798_1400): DNA polymerase III subunits gamma and tau [K02343; EC 2.7.7.7]
  ssb (BBS798_0077): single-strand DNA-binding protein [K03111]
  rnhA (BBS798_4056): ribonuclease H [K03469; EC 3.1.26.4]
  rnhB (BBS798_2449): ribonuclease HII [K03470; EC 3.1.26.4]

The pathway described above: DNA replication - Bordetella bronchiseptica S798
KEGG pathway bbx03030
Class: Genetic Information Processing > Replication and repair
